A KEGG organism pathway
Organism: Erwinia sorbitola (Prokaryotes > Bacteria > Enterobacteria > Erwinia)
The steps and any description are KEGG's general ones. This genome's genes are matched to them by orthology.

[Reactions]
- Geraniol => Geranial. Geraniol + NADP+ <=> Geranial + NADPH + H+ (R03581, EC 1.1.1.183). Catalysed by alcohol/geraniol dehydrogenase (NADP+): GN242_01070.
- 7-Methyl-3-oxo-6-octenoyl-CoA => 5-Methylhex-4-enoyl-CoA. 7-Methyl-3-oxo-6-octenoyl-CoA + CoA <=> 5-Methylhex-4-enoyl-CoA + Acetyl-CoA (R08091, EC 2.3.1.16). Catalysed by acetyl-CoA acyltransferase: fadI (GN242_06060), fadA (GN242_19890).
- (2E)-5-Methylhexa-2,4-dienoyl-CoA => 3-Hydroxy-5-methylhex-4-enoyl-CoA. (2E)-5-Methylhexa-2,4-dienoyl-CoA + H2O <=> 3-Hydroxy-5-methylhex-4-enoyl-CoA (R08093, EC 4.2.1.17). Catalysed by 3-hydroxyacyl-CoA dehydrogenase / enoyl-CoA hydratase / 3-hydroxybutyryl-CoA epimerase: fadJ (GN242_06065); 3-hydroxyacyl-CoA dehydrogenase / enoyl-CoA hydratase / 3-hydroxybutyryl-CoA epimerase / enoyl-CoA isomerase: fadB (GN242_19885).
- 3-Hydroxy-5-methylhex-4-enoyl-CoA => 5-Methyl-3-oxo-4-hexenoyl-CoA. 3-Hydroxy-5-methylhex-4-enoyl-CoA + NAD+ <=> 5-Methyl-3-oxo-4-hexenoyl-CoA + NADH + H+ (R08094, EC 1.1.1.35). Catalysed by 3-hydroxyacyl-CoA dehydrogenase / enoyl-CoA hydratase / 3-hydroxybutyryl-CoA epimerase: fadJ; 3-hydroxyacyl-CoA dehydrogenase / enoyl-CoA hydratase / 3-hydroxybutyryl-CoA epimerase / enoyl-CoA isomerase: fadB.
- 5-Methyl-3-oxo-4-hexenoyl-CoA => 3-Methylcrotonyl-CoA. 5-Methyl-3-oxo-4-hexenoyl-CoA + CoA <=> 3-Methylcrotonyl-CoA + Acetyl-CoA (R08095, EC 2.3.1.16). Catalysed by acetyl-CoA acyltransferase: fadI, fadA.
- cis-2-Methyl-5-isopropylhexa-2,5-dienoyl-CoA => 3-Hydroxy-2,6-dimethyl-5-methylene-heptanoyl-CoA. cis-2-Methyl-5-isopropylhexa-2,5-dienoyl-CoA + H2O <=> 3-Hydroxy-2,6-dimethyl-5-methylene-heptanoyl-CoA (R06411, EC 4.2.1.17). Catalysed by 3-hydroxyacyl-CoA dehydrogenase / enoyl-CoA hydratase / 3-hydroxybutyryl-CoA epimerase: fadJ; 3-hydroxyacyl-CoA dehydrogenase / enoyl-CoA hydratase / 3-hydroxybutyryl-CoA epimerase / enoyl-CoA isomerase: fadB.
- trans-2-Methyl-5-isopropylhexa-2,5-dienoyl-CoA => 3-Hydroxy-2,6-dimethyl-5-methylene-heptanoyl-CoA. trans-2-Methyl-5-isopropylhexa-2,5-dienoyl-CoA + H2O <=> 3-Hydroxy-2,6-dimethyl-5-methylene-heptanoyl-CoA (R06412, EC 4.2.1.17). Catalysed by 3-hydroxyacyl-CoA dehydrogenase / enoyl-CoA hydratase / 3-hydroxybutyryl-CoA epimerase: fadJ; 3-hydroxyacyl-CoA dehydrogenase / enoyl-CoA hydratase / 3-hydroxybutyryl-CoA epimerase / enoyl-CoA isomerase: fadB.
- Nerol => cis-Citral. Nerol + NADP+ <=> cis-Citral + NADPH + H+ (R08083, EC 1.1.1.183). Catalysed by alcohol/geraniol dehydrogenase (NADP+): GN242_01070.

Name of this pathway: Pinene, camphor and geraniol degradation - Erwinia sorbitola
KEGG pathway erwi00907
Class: Metabolism > Metabolism of terpenoids and polyketides
